Organism: Coniochaeta pulveracea. Proteins placed by automatic annotation (unreviewed entries).

Sub-pathway: S-methyl-5-thio-alpha-D-ribose 1-phosphate from S-methyl-5'-thioadenosine (phosphorylase route)
Step 1 of 1: S-methyl-5'-thioadenosine phosphorylase (EC 2.4.2.28). Genes: MEU1_1 (DL546_009465, A0A420YLC4)
  S-methyl-5'-thioadenosine + phosphate = 5-(methylsulfanyl)-alpha-D-ribose 1-phosphate + adenine [RHEA:11852]

Sub-pathway: L-methionine from S-methyl-5-thio-alpha-D-ribose 1-phosphate
Step 1 of 6: S-methyl-5-thioribose-1-phosphate isomerase (EC 5.3.1.23). Genes: MRI1 (DL546_000316, A0A420XVU8)
  5-(methylsulfanyl)-alpha-D-ribose 1-phosphate = 5-(methylsulfanyl)-D-ribulose 1-phosphate [RHEA:19989]
Step 2 of 6: methylthioribulose 1-phosphate dehydratase (EC 4.2.1.109). Genes: MDE1 (DL546_003330, A0A420Y456)
  5-(methylsulfanyl)-D-ribulose 1-phosphate = 5-methylsulfanyl-2,3-dioxopentyl phosphate + H2O [RHEA:15549]
Step 5 of 6: acireductone dioxygenase (Ni(2+)-requiring) (EC 1.13.11.53); acireductone dioxygenase (Fe(2+)-requiring) (EC 1.13.11.54). Genes: ADI1_1 (DL546_000392, A0A420XZS8)
  1,2-dihydroxy-5-(methylsulfanyl)pent-1-en-3-one + O2 = 3-(methylsulfanyl)propanoate + CO + formate + 2 H(+) [RHEA:14161]
  1,2-dihydroxy-5-(methylsulfanyl)pent-1-en-3-one + O2 = 4-methylsulfanyl-2-oxobutanoate + formate + 2 H(+) [RHEA:24504]
Step 5 of 6: acireductone dioxygenase (Fe(2+)-requiring) (EC 1.13.11.54); acireductone dioxygenase (Ni(2+)-requiring) (EC 1.13.11.53). Genes: ADI1_1 (DL546_000392, A0A420XZS1)
  1,2-dihydroxy-5-(methylsulfanyl)pent-1-en-3-one + O2 = 4-methylsulfanyl-2-oxobutanoate + formate + 2 H(+) [RHEA:24504]
  1,2-dihydroxy-5-(methylsulfanyl)pent-1-en-3-one + O2 = 3-(methylsulfanyl)propanoate + CO + formate + 2 H(+) [RHEA:14161]

Pathway: L-methionine biosynthesis via salvage pathway (amino-acid biosynthesis) in Coniochaeta pulveracea.
